One subsystem of EMBL GEMs Lactobacillus senmaizukei DSM 21775 NBRC 103853, a genome-scale metabolic model of Lactobacillus senmaizukei DSM 21775 NBRC 103853: 3 reactions.
The model file names no subsystems; reactions are grouped by the subsystem or pathway that their identifiers have in BiGG, VMH, KEGG or MetaCyc, so a group may be only a fragment of its pathway.

1. FAO10
   ATP + 9 CoA + 7 FAD + 8 H2O + 8 NAD+ + Octadecenoate (n-C18:1) → 9 Acetyl-CoA + AMP + 7 FADH2 + 8 H+ + 8 NADH + Diphosphate  (cytosol)

2. Fatty acid oxidation (octadecanoate)
   ATP + 9 CoA + 8 FAD + 8 H2O + 8 NAD+ + Octadecanoate (n-C18:0) → 9 Acetyl-CoA + AMP + 8 FADH2 + 8 H+ + 8 NADH + Diphosphate  (cytosol)

3. PLCD
   H2O + Phosphatidyl 1D myo inositol → 1,2-Diacyl-sn-glycerol (dihexadecanoyl, n-C16:0) + H+ + 1D-myo-Inositol 1-phosphate  (cytosol)

Subsystem: Fatty Acid Metabolism